Steroid biosynthesis - Kwoniella botswanensis
KEGG pathway kbo00100
Organism: Kwoniella botswanensis (Eukaryotes > Fungi > Basidiomycetes > Tremellomycetes)
The steps and any description are KEGG's general ones. This genome's genes are matched to them by orthology.
Only part of this genome's gene assignments is listed here.
Class: Metabolism > Lipid metabolism

Reactions
Cycloartenol => 24-Methylidenecycloartanol. Cycloartenol + S-Adenosyl-L-methionine <=> 24-Methylidenecycloartanol + S-Adenosyl-L-homocysteine (R07481, EC 2.1.1.41). Catalysed by sterol 24-C-methyltransferase: L199_008308 (90019292).
14-Demethyllanosterol => 4alpha-Methylzymosterol-4-carboxylate. 14-Demethyllanosterol + 6 Ferrocytochrome b5 + 3 Oxygen + 6 H+ <=> 4alpha-Methylzymosterol-4-carboxylate + 6 Ferricytochrome b5 + 4 H2O (R07509, EC 1.14.18.9). Catalysed by methylsterol monooxygenase: L199_000283 (90011270).
4alpha-Methylzymosterol => 4alpha-Carboxy-5alpha-cholesta-8,24-dien-3beta-ol. 4alpha-Methylzymosterol + 6 Ferrocytochrome b5 + 3 Oxygen + 6 H+ <=> 4alpha-Carboxy-5alpha-cholesta-8,24-dien-3beta-ol + 6 Ferricytochrome b5 + 4 H2O (R12403, EC 1.14.18.9). Catalysed by methylsterol monooxygenase: L199_000283.
Zymosterol => Fecosterol. S-Adenosyl-L-methionine + Zymosterol <=> S-Adenosyl-L-homocysteine + Fecosterol (R04427, EC 2.1.1.41). Catalysed by sterol 24-C-methyltransferase: L199_008308.
5-Dehydroepisterol => Ergosta-5,7,22,24(28)-tetraen-3beta-ol. 5-Dehydroepisterol + NADPH + H+ + Oxygen <=> Ergosta-5,7,22,24(28)-tetraen-3beta-ol + NADP+ + 2 H2O (R07506, EC 1.14.19.41). Catalysed by sterol 22-desaturase: L199_002167 (90013154).
Cholesterol ester => Cholesterol. Cholesterol ester + H2O <=> Cholesterol + Fatty acid (R01462, EC 3.1.1.13). Catalysed by lysosomal acid lipase/cholesteryl ester hydrolase: L199_007286 (90018270).
